7,8-dihydroneopterin triphosphate biosynthesis in Nocardia panacis

Class: Cofactor biosynthesis. Proteins placed by automatic annotation (unreviewed entries).

Sub-pathway: 7,8-dihydroneopterin triphosphate from GTP
Step 1 of 1: GTP cyclohydrolase I (EC 3.5.4.16). Genes: folE (D5S18_06220, A0A3A4KFJ9)
  GTP + H2O = 7,8-dihydroneopterin 3'-triphosphate + formate + H(+) [RHEA:17473]
